RNA degradation - Pseudomonas vanderleydeniana
KEGG pathway pvw03018
Organism: Pseudomonas vanderleydeniana (Prokaryotes > Bacteria > other Gammaproteobacteria > Pseudomonas)
The steps and any description are KEGG's general ones. This genome's genes are matched to them by orthology.
Class: Genetic Information Processing > Folding, sorting and degradation

The correct processing, quality control and turnover of cellular RNA molecules are critical to many aspects in the expression of genetic information. In eukaryotes, two major pathways of mRNA decay exist and both pathways are initiated by poly(A) shortening of the mRNA. In the 5' to 3' pathway, this is followed by decapping which then permits the 5' to 3' exonucleolytic degradation of transcripts. In the 3' to 5' pathway, the exosome, a large multisubunit complex, plays a key role. The exosome exists in archaeal cells, too. In bacteria, endoribonuclease E, a key enzyme involved in RNA decay and processing, organizes a protein complex called degradosome. RNase E or R interacts with the phosphate-dependent exoribonuclease polynucleotide phosphorylase, DEAD-box helicases, and additional factors in the RNA-degrading complex.

Genes:
- HU752_030985: RNA pyrophosphohydrolase [K08311; EC 3.6.1.-]
- rne (HU752_024560): ribonuclease E [K08300; EC 3.1.26.12]
- rhlB (HU752_027395): ATP-dependent RNA helicase RhlB [K03732; EC 5.6.2.7]
- eno (HU752_007020): phosphopyruvate hydratase [K01689; EC 4.2.1.11]
- pnp (HU752_028645): polyribonucleotide nucleotidyltransferase [K00962; EC 2.7.7.8]
- HU752_004815: DEAD/DEAH box helicase [K11927; EC 5.6.2.7]
- HU752_030540: DEAD/DEAH box helicase [K11927; EC 5.6.2.7]
- rnr (HU752_003665): ribonuclease R [K12573; EC 3.1.13.1]
- HU752_024040: DEAD/DEAH box helicase [K05592; EC 5.6.2.7]
- recQ (HU752_008825): DNA helicase RecQ [K03654; EC 5.6.2.4]
- rho (HU752_031320): transcription termination factor Rho [K03628]
- dnaK (HU752_028755): molecular chaperone DnaK [K04043]
- groL (HU752_026500): chaperonin GroEL [K04077; EC 5.6.1.7]
- hfq (HU752_003620): RNA chaperone Hfq [K03666]
- ppk1 (HU752_031360): polyphosphate kinase 1 [K00937; EC 2.7.4.1]
- HU752_028595: polynucleotide adenylyltransferase PcnB [K00970; EC 2.7.7.19]
